D-Amino acid metabolism - Geobacillus kaustophilus
KEGG pathway gka00470
Organism: Geobacillus kaustophilus (Prokaryotes > Bacteria > Bacilli > Geobacillus)
The steps and any description are KEGG's general ones. This genome's genes are matched to them by orthology.
Class: Metabolism > Metabolism of other amino acids

## Reactions
- D-Ornithine <=> 5-Amino-2-oxopentanoic acid. D-Ornithine + 2-Oxo acid <=> 5-Amino-2-oxopentanoic acid + D-Amino acid (R02459, EC 2.6.1.21). Catalysed by D-alanine transaminase: GK0672.
- D-Arginine <=> 5-Guanidino-2-oxopentanoate. D-Arginine + 2-Oxo acid <=> 5-Guanidino-2-oxopentanoate + D-Amino acid (R02924, EC 2.6.1.21). Catalysed by D-alanine transaminase: GK0672.
- L-Alanine <=> D-Alanine (R00401, EC 5.1.1.1). Catalysed by alanine racemase: GK0231.
- D-Alanine <=> Pyruvate. D-Alanine + 2-Oxoglutarate <=> Pyruvate + D-Glutamate (R01148, EC 2.6.1.21). Catalysed by D-alanine transaminase: GK0672.
- D-Alanine => D-Alanyl-D-alanine. ATP + 2 D-Alanine <=> ADP + Orthophosphate + D-Alanyl-D-alanine (R01150, EC 6.3.2.4). Catalysed by D-alanine-D-alanine ligase: GK0223.
- D-Alanine <=> Pyruvate. D-Amino acid + Pyruvate <=> 2-Oxo acid + D-Alanine (R01344, EC 2.6.1.21). Catalysed by D-alanine transaminase: GK0672.
- D-Glutamine => D-Glutamate. D-Glutamine + H2O <=> D-Glutamate + Ammonia (R01579, EC 3.5.1.2). Catalysed by glutaminase: GK2125; phosphoribosylformylglycinamidine synthase subunit PurQ / glutaminase: GK0262.
- D-Glutamate => UDP-N-acetylmuramoyl-L-alanyl-D-glutamate. ATP + UDP-N-acetylmuramoyl-L-alanine + D-Glutamate <=> ADP + Orthophosphate + UDP-N-acetylmuramoyl-L-alanyl-D-glutamate (R02783, EC 6.3.2.9). Catalysed by UDP-N-acetylmuramoylalanine--D-glutamate ligase: murD (GK1118).
- L-Glutamate <=> D-Glutamate (R00260, EC 5.1.1.3). Catalysed by glutamate racemase: GK2668.
- D-Serine <=> Pyruvate. D-Serine <=> Pyruvate + Ammonia (R00221, EC 4.3.1.18). Catalysed by D-serine dehydratase: dsdA (GK1922).
- D-Phenylalanine <=> Phenylpyruvate. D-Phenylalanine + 2-Oxoglutarate <=> Phenylpyruvate + D-Glutamate (R01582, EC 2.6.1.21). Catalysed by D-alanine transaminase: GK0672.
- LL-2,6-Diaminoheptanedioate <=> meso-2,6-Diaminoheptanedioate (R02735, EC 5.1.1.7). Catalysed by diaminopimelate epimerase: GK2957.
- meso-2,6-Diaminoheptanedioate => L-Lysine. meso-2,6-Diaminoheptanedioate <=> L-Lysine + CO2 (R00451, EC 4.1.1.20). Catalysed by diaminopimelate decarboxylase: GK2300.
- D-Lysine => 6-Amino-2-oxohexanoate. D-Lysine + 2-Oxo acid <=> 6-Amino-2-oxohexanoate + D-Amino acid (R02851, EC 2.6.1.21). Catalysed by D-alanine transaminase: GK0672.
